A KEGG organism pathway
Organism: Helicobacter pullorum (Prokaryotes > Bacteria > Campylobacterota > Helicobacter)
Projected from a reference pathway through KEGG orthologs, so not all of it need apply to this organism.
Only part of this genome's gene assignments is listed here.

Reactions
Acyl phosphate + sn-Glycerol 3-phosphate => 1-Acyl-sn-glycerol 3-phosphate. Acyl phosphate + sn-Glycerol 3-phosphate <=> 1-Acyl-sn-glycerol 3-phosphate + Orthophosphate (R12241, EC 2.3.1.275). Catalysed by acyl phosphate:glycerol-3-phosphate acyltransferase: plsY (NCTC13154_00004).
1,2-Diacyl-sn-glycerol => Phosphatidate. ATP + 1,2-Diacyl-sn-glycerol <=> ADP + Phosphatidate (R02240, EC 2.7.1.107). Catalysed by diacylglycerol kinase (ATP): dgkA (NCTC13154_00145).
Glycerol <=> D-Glyceraldehyde. Glycerol + NADP+ <=> D-Glyceraldehyde + NADPH + H+ (R01041, EC 1.1.1.2). Catalysed by alcohol dehydrogenase (NADP+): cad_1 (NCTC13154_00591).
Acyl-[acyl-carrier protein] => Acyl phosphate. Acyl-[acyl-carrier protein] + Orthophosphate <=> Acyl phosphate + Acyl-carrier protein (R12240, EC 2.3.1.274). Catalysed by phosphate acyltransferase: plsX (NCTC13154_01607).

Name of this pathway: Glycerolipid metabolism - Helicobacter pullorum
KEGG pathway hpul00561
Class: Metabolism > Lipid metabolism
